Organism: Olea europaea
Source: MapMan bin assignment (PLAZA 5.0)

Genes assigned to this bin (1):
- Oeu018215.1

MapMan bin: Protein homeostasis > ubiquitin-proteasome system > 26S proteasome > 20S core particle > alpha-type components > component alpha type-6
Identifier: 19.2.5.1.1.6
Parent bin: Protein homeostasis > ubiquitin-proteasome system > 26S proteasome > 20S core particle > alpha-type components
